A KEGG organism pathway
Organism: Lathyrus oleraceus (garden pea) (Eukaryotes > Plants > Eudicots > Pea family)
Projected from a reference pathway through KEGG orthologs, so not all of it need apply to this organism.

Reactions
  Succinate + Quinone => Fumarate + Hydroquinone. Quinone + Succinate <=> Hydroquinone + Fumarate (R02164, EC 1.3.5.1). Catalysed by succinate dehydrogenase (ubiquinone) flavoprotein subunit: 127074554, 127120258; succinate dehydrogenase (ubiquinone) iron-sulfur subunit: 127128045; succinate dehydrogenase (ubiquinone) cytochrome b560 subunit: 127100867; succinate dehydrogenase (ubiquinone) subunit 4: 127083575.
  Ubiquinone + NADH + H+ => Ubiquinol + NAD+. Ubiquinone + NADH + H+ + 4 H+ <=> Ubiquinol + NAD+ + 4 H+ (R11945, EC 7.1.1.2). Catalysed by NADH-ubiquinone oxidoreductase chain 1: 127133940; NADH-ubiquinone oxidoreductase chain 2: 127119353, 127107514, 127107516; NADH-ubiquinone oxidoreductase chain 5: 127084796, 127107487; NADH-ubiquinone oxidoreductase chain 6: 127129380, 127107959; NADH dehydrogenase (ubiquinone) Fe-S protein 1: 127083780; NADH dehydrogenase (ubiquinone) Fe-S protein 2: 127136414; NADH dehydrogenase (ubiquinone) Fe-S protein 3: 127098117, 127107486; NADH dehydrogenase (ubiquinone) Fe-S protein 7: 127087940, 127079008; NADH dehydrogenase (ubiquinone) Fe-S protein 8: 127076590; NADH dehydrogenase (ubiquinone) flavoprotein 1: 127091055; NADH dehydrogenase (ubiquinone) flavoprotein 2: 127087595, 127115542, 127095400, 127080143; NAD(P)H-quinone oxidoreductase subunit 4: 127095062; NAD(P)H-quinone oxidoreductase subunit 6: 127094328, 127132485; NAD(P)H-quinone oxidoreductase subunit I: 127123868, 127126781, 127132486, 127107781; NAD(P)H-quinone oxidoreductase subunit J: 127121031; NAD(P)H-quinone oxidoreductase subunit K: 127121023, 127122586, 127103661, 127132628.
  Ubiquinone + Succinate <=> Ubiquinol + Fumarate (R13223, EC 1.3.5.1). Catalysed by succinate dehydrogenase (ubiquinone) flavoprotein subunit: 127074554, 127120258; succinate dehydrogenase (ubiquinone) iron-sulfur subunit: 127128045.

Other genes on the map
  127074355: NADH dehydrogenase [ubiquinone] iron-sulfur protein 4, mitochondrial [K03937]
  127132669: NADH dehydrogenase [ubiquinone] iron-sulfur protein 5-B [K03938]
  127100310: NADH dehydrogenase [ubiquinone] iron-sulfur protein 6, mitochondrial [K03939]
  127097203: NADH dehydrogenase [ubiquinone] 1 alpha subcomplex subunit 1 [K03945]
  127074079: NADH dehydrogenase [ubiquinone] 1 alpha subcomplex subunit 2-like [K03946]
  127076524: NADH dehydrogenase [ubiquinone] 1 alpha subcomplex subunit 2-like isoform X1 [K03946]
  127076526: NADH dehydrogenase [ubiquinone] 1 alpha subcomplex subunit 2-like [K03946]
  127087528: probable NADH dehydrogenase [ubiquinone] 1 alpha subcomplex subunit 5, mitochondrial [K03949]
  127129214: probable NADH dehydrogenase [ubiquinone] 1 alpha subcomplex subunit 5, mitochondrial [K03949]
  127075678: NADH dehydrogenase [ubiquinone] 1 alpha subcomplex subunit 6 [K03950]
  127075793: NADH dehydrogenase [ubiquinone] 1 alpha subcomplex subunit 8-B [K03952]
  127098506: NADH dehydrogenase [ubiquinone] 1 alpha subcomplex subunit 9, mitochondrial [K03953]
  127087979: acyl carrier protein 3, mitochondrial-like [K03955]
  127126921: acyl carrier protein 1, mitochondrial [K03955]
  127126951: acyl carrier protein 2, mitochondrial [K03955]
  127138287: acyl carrier protein 3, mitochondrial isoform X1 [K03955]
  127097739: probable NADH dehydrogenase [ubiquinone] 1 alpha subcomplex subunit 12 [K11352]
  127076623: probable NADH dehydrogenase [ubiquinone] 1 alpha subcomplex subunit 12 [K11352]
  127092694: NADH dehydrogenase [ubiquinone] 1 alpha subcomplex subunit 13-B [K11353]
  127097713: NADH dehydrogenase [ubiquinone] 1 beta subcomplex subunit 7 [K03963]
  127079288: NADH dehydrogenase [ubiquinone] 1 beta subcomplex subunit 9 [K03965]
  127115686: NADH dehydrogenase [ubiquinone] 1 beta subcomplex subunit 10-B [K03966]
  127118537: internal alternative NAD(P)H-ubiquinone oxidoreductase A2, mitochondrial-like [K03885; EC 1.6.5.9]
  127100936: external alternative NAD(P)H-ubiquinone oxidoreductase B2, mitochondrial-like [K03885; EC 1.6.5.9]
  127101551: external alternative NAD(P)H-ubiquinone oxidoreductase B1, mitochondrial-like [K03885; EC 1.6.5.9]
  127082873: external alternative NAD(P)H-ubiquinone oxidoreductase B2, mitochondrial-like isoform X1 [K03885; EC 1.6.5.9]
  127104074: external alternative NAD(P)H-ubiquinone oxidoreductase B3, mitochondrial-like [K03885; EC 1.6.5.9]
  127104076: external alternative NAD(P)H-ubiquinone oxidoreductase B3, mitochondrial-like [K03885; EC 1.6.5.9]
  127105155: external alternative NAD(P)H-ubiquinone oxidoreductase B3, mitochondrial-like [K03885; EC 1.6.5.9]
  127084562: internal alternative NAD(P)H-ubiquinone oxidoreductase A1, mitochondrial-like [K03885; EC 1.6.5.9]
  127106936: internal alternative NAD(P)H-ubiquinone oxidoreductase A2, mitochondrial-like [K03885; EC 1.6.5.9]
  127126741: cytochrome b-c1 complex subunit Rieske-4, mitochondrial-like [K00411; EC 7.1.1.8]
  127095540: LOW QUALITY PROTEIN: cytochrome b [K00412]
  127123994: cytochrome c1-2, heme protein, mitochondrial-like [K00413]
  127124020: cytochrome c1-2, heme protein, mitochondrial [K00413]
  127081471: cytochrome c1 1, heme protein, mitochondrial-like [K00413]
  127081472: cytochrome c1-2, heme protein, mitochondrial-like [K00413]
  127085028: cytochrome b-c1 complex subunit 6-1, mitochondrial isoform X1 [K00416]
  127085039: cytochrome b-c1 complex subunit 6-1, mitochondrial-like [K00416]
  127091381: cytochrome b-c1 complex subunit 7-2, mitochondrial-like [K00417]
  127125653: cytochrome b-c1 complex subunit 9, mitochondrial [K00419]
  127092355: protoheme IX farnesyltransferase, mitochondrial [K02257; EC 2.5.1.141]
  127107960: cytochrome c oxidase subunit 3-like [K02262]
  127093491: cytochrome c oxidase subunit 1 [K02256; EC 7.1.1.9]
  127107515: cytochrome c oxidase subunit 2 [K02261]
  127087546: cytochrome c oxidase subunit 5b-2, mitochondrial-like [K02265]
  127107616: cytochrome c oxidase subunit 5b-2, mitochondrial-like [K02265]
  127074325: cytochrome c oxidase subunit 6a, mitochondrial [K02266]
  127118742: cytochrome c oxidase subunit 6b-1-like [K02267]
  127138490: cytochrome c oxidase subunit 6b-2 [K02267]
  127084275: cytochrome c oxidase assembly protein COX11, mitochondrial [K02258]
  127117537: cytochrome c oxidase assembly protein COX15 [K02259; EC 1.17.99.9]
  127086337: cytochrome c oxidase copper chaperone 1 [K02260]
  127120857: cytochrome c-2 [K08738]
  127126919: cytochrome c-2-like [K08738]
  127107780: ATP synthase subunit alpha, chloroplastic [K02111; EC 7.1.2.2, 7.2.2.1]
  127115085: ATP synthase subunit alpha, chloroplastic [K02111; EC 7.1.2.2, 7.2.2.1]
  127086813: ATP synthase subunit beta, chloroplastic-like [K02112; EC 7.1.2.2, 7.2.2.1]
  127135199: ATP synthase subunit beta, chloroplastic-like [K02112; EC 7.1.2.2, 7.2.2.1]
  127135213: ATP synthase subunit beta, chloroplastic-like [K02112; EC 7.1.2.2, 7.2.2.1]
  127084906: ATP synthase gamma chain, chloroplastic-like [K02115]
  127078022: ATP synthase gamma chain, chloroplastic [K02115]
  127074069: ATP synthase delta chain, chloroplastic [K02113]
  127132085: ATP synthase subunit delta, chloroplastic-like [K02113]
  127122245: ATP synthase epsilon chain, chloroplastic [K02114]
  127075425: ATP synthase subunit a, chloroplastic-like [K02108]
  127096788: ATP synthase subunit a, chloroplastic-like [K02108]
  127104854: ATP synthase subunit a, chloroplastic-like [K02108]
  127105584: ATP synthase subunit a, chloroplastic-like [K02108]
  127106199: ATP synthase subunit a, chloroplastic-like [K02108]
  127086507: ATP synthase subunit a, chloroplastic-like [K02108]
  127108292: ATP synthase subunit a, chloroplastic [K02108]
  127117590: ATP synthase subunit b', chloroplastic-like [K02109]
  127082102: putative ATP synthase protein YMF19 [K02109]
  127107961: putative ATP synthase protein YMF19 [K02109]
  127087450: ATP synthase subunit b, chloroplastic-like [K02109]
  127103947: ATP synthase subunit b, chloroplastic-like [K02109]
  127104855: ATP synthase subunit b, chloroplastic-like [K02109]
  127103411: ATP synthase subunit c, chloroplastic [K02110]
  127119352: ATP synthase subunit alpha, mitochondrial [K02132]
  127101332: ATP synthase subunit alpha, mitochondrial-like [K02132]
  127107512: ATP synthase subunit alpha, mitochondrial-like [K02132]
  127097965: ATP synthase subunit beta, mitochondrial [K02133; EC 7.1.2.2]
  127097966: ATP synthase subunit beta, mitochondrial-like [K02133; EC 7.1.2.2]
  127138484: ATP synthase subunit gamma, mitochondrial [K02136]
  127076675: ATP synthase subunit delta', mitochondrial [K02134]
  127119895: ATP synthase subunit epsilon, mitochondrial [K02135]
  127105890: ATP synthase subunit epsilon, mitochondrial-like [K02135]
  127085573: ATP synthase subunit O, mitochondrial [K02137]
  127097794: ATP synthase subunit a-like [K02126]
  127107485: ATP synthase subunit a [K02126]
  127107510: ATP synthase subunit 9, mitochondrial [K02128]
  127115440: ATP synthase subunit d, mitochondrial-like [K02138]
  127073766: ATP synthase subunit d, mitochondrial-like [K02138]
  127096927: ATP synthase subunit d, mitochondrial [K02138]
  127075848: ATP synthase subunit d, mitochondrial-like [K02138]
  127087394: uncharacterized protein LOC127087394 [K02140]
  127106212: uncharacterized protein LOC127106212 [K02140]
  127106213: uncharacterized protein LOC127106213 [K02140]
  127107155: V-type proton ATPase catalytic subunit A [K02145; EC 7.1.2.2]
  127098296: V-type proton ATPase subunit B 2-like [K02147]
  127126909: V-type proton ATPase subunit B2 [K02147]
  127126767: V-type proton ATPase subunit C [K02148]
  127100890: V-type proton ATPase subunit D [K02149]
  127120788: V-type proton ATPase subunit E-like [K02150]
  127100689: V-type proton ATPase subunit E2-like [K02150]
  127101627: V-type proton ATPase subunit E-like [K02150]
  127100966: V-type proton ATPase subunit F [K02151]
  127091395: V-type proton ATPase subunit G-like [K02152]
  127125819: V-type proton ATPase subunit G1-like [K02152]
  127129946: V-type proton ATPase subunit G1-like [K02152]
  127074522: V-type proton ATPase subunit H [K02144]
  127087005: V-type proton ATPase subunit a1-like [K02154]
  127101179: V-type proton ATPase subunit a1-like [K02154]
  127084395: V-type proton ATPase subunit a2-like [K02154]
  127108012: V-type proton ATPase subunit a2 isoform X1 [K02154]
  127108357: V-type proton ATPase 16 kDa proteolipid subunit-like [K02155]
  127120163: V-type proton ATPase 16 kDa proteolipid subunit [K02155]
  127074653: V-type proton ATPase 16 kDa proteolipid subunit-like [K02155]
  127097554: V-type proton ATPase subunit c''2 [K03661]
  127128528: V-type proton ATPase subunit d2 [K02146]
  127117635: V-type proton ATPase subunit e2-like [K02153]
  127084838: V-type proton ATPase subunit e1 [K02153]
  127114504: plasma membrane ATPase 1-like [K01535; EC 7.1.2.1]
  127087573: ATPase 8, plasma membrane-type isoform X1 [K01535; EC 7.1.2.1]
  127087620: ATPase 9, plasma membrane-type [K01535; EC 7.1.2.1]
  127073429: ATPase 8, plasma membrane-type-like [K01535; EC 7.1.2.1]
  127073851: ATPase 11, plasma membrane-type [K01535; EC 7.1.2.1]
  127093506: plasma membrane ATPase-like [K01535; EC 7.1.2.1]
  127093824: plasma membrane ATPase 1-like [K01535; EC 7.1.2.1]
  127094192: plasma membrane ATPase 1-like [K01535; EC 7.1.2.1]
  127095565: plasma membrane ATPase 1-like [K01535; EC 7.1.2.1]
  127095717: plasma membrane ATPase 1-like [K01535; EC 7.1.2.1]
  127096056: plasma membrane ATPase 1-like [K01535; EC 7.1.2.1]
  127096406: plasma membrane ATPase 1-like [K01535; EC 7.1.2.1]
  127122420: plasma membrane ATPase 1-like [K01535; EC 7.1.2.1]
  127076732: plasma membrane ATPase 1-like [K01535; EC 7.1.2.1]
  127080133: plasma membrane ATPase 1-like [K01535; EC 7.1.2.1]
  127080427: plasma membrane ATPase 1-like [K01535; EC 7.1.2.1]
  127100336: plasma membrane ATPase 1-like [K01535; EC 7.1.2.1]
  127081546: plasma membrane ATPase 1-like [K01535; EC 7.1.2.1]
  127081550: plasma membrane ATPase 1-like [K01535; EC 7.1.2.1]
  127082077: plasma membrane ATPase 4-like [K01535; EC 7.1.2.1]
  127083389: plasma membrane ATPase 4-like [K01535; EC 7.1.2.1]
  127103861: plasma membrane ATPase 1-like [K01535; EC 7.1.2.1]
  127130799: plasma membrane ATPase 1-like [K01535; EC 7.1.2.1]
  127131037: plasma membrane ATPase 1-like [K01535; EC 7.1.2.1]
  127132000: plasma membrane ATPase 1-like [K01535; EC 7.1.2.1]
  127132037: ATPase 10, plasma membrane-type [K01535; EC 7.1.2.1]
  127085469: plasma membrane ATPase 4-like isoform X1 [K01535; EC 7.1.2.1]
  127135039: plasma membrane ATPase 4 [K01535; EC 7.1.2.1]
  127137410: plasma membrane ATPase 4-like [K01535; EC 7.1.2.1]
  127120218: soluble inorganic pyrophosphatase PPA1-like [K01507; EC 3.6.1.1]
  127074593: soluble inorganic pyrophosphatase 1-like [K01507; EC 3.6.1.1]
  127076161: soluble inorganic pyrophosphatase 1 [K01507; EC 3.6.1.1]
  127098298: soluble inorganic pyrophosphatase 4 isoform X1 [K01507; EC 3.6.1.1]
  127083711: soluble inorganic pyrophosphatase 6, chloroplastic [K01507; EC 3.6.1.1]
  127132051: soluble inorganic pyrophosphatase 1-like [K01507; EC 3.6.1.1]

This pathway is Oxidative phosphorylation - Lathyrus oleraceus (garden pea).
KEGG pathway psat00190
Class: Metabolism > Energy metabolism

Modules complete in this genome
  NADH dehydrogenase (ubiquinone) Fe-S protein/flavoprotein complex, mitochondria (M00143)
  Succinate dehydrogenase (ubiquinone) (M00148)
  Cytochrome bc1 complex respiratory unit (M00151)
  F-type ATPase, prokaryotes and chloroplasts (M00157)
